Pathway: Rap1 signaling pathway - Sorex fumeus (smoky shrew)
KEGG pathway sfum04015
Organism: Sorex fumeus (smoky shrew) (Eukaryotes > Animals > Mammals > Eulipotyphla)
The steps and any description are KEGG's general ones. This genome's genes are matched to them by orthology.
Class: Environmental Information Processing > Signal transduction

Rap1 is a small GTPase that controls diverse processes, such as cell adhesion, cell-cell junction formation and cell polarity. Like all G proteins, Rap1 cycles between an inactive GDP-bound and an active GTP-bound conformation. A variety of extracellular signals control this cycle through the regulation of several unique guanine nucleotide exchange factors (GEFs) and GTPase activating proteins (GAPs). Rap1 plays a dominant role in the control of cell-cell and cell-matrix interactions by regulating the function of integrins and other adhesion molecules in various cell types. Rap1 also regulates MAP kinase (MAPK) activity in a manner highly dependent on the context of cell types.

## Interactions and regulation (reference wiring, genes placed by orthology)
  DRD2/CNR1 activates GNAI1 group (GNAI1, GNAI2, GNAI3, GNAO1).
  Calcium cation binds CALM2 group (CALM2, CALML4, CALM1, CALM3, 130020648 [CALM], 130024040 [CALM], 130024076 [CALM]).
  CALM2 group activates ADCY2 group (ADCY2, ADCY3, ADCY4, ADCY5, ADCY6, ADCY7, ADCY8, ADCY9, 130017598 [ADCY1]).
  ADCY2 group activates 3',5'-Cyclic AMP.
  3',5'-Cyclic AMP activates RAPGEF3.
  RAPGEF3 activates RAP1A group (RAP1A, RAP1B, 130035337 [RAP1B], 130040052 [RAP1B], 130040161 [RAP1B]).
  MRAS inhibits RAPGEF5.
  RAPGEF5 activates RAP1A group.
  GDP binds RAP1A group.
  DOCK4 activates RAP1A group.
  RAP1GAP activates RAP1A group.
  RAP1A group activates APBB1IP, ARAP3, the complex of SRC + FARP2, the complex of VAV1/VAV2/VAV3 + TIAM1, AFDN, KRIT1, RGS14, RASSF5, PRKD3/PRKD1/PRKD2, BRAF, MAP2K3/MAP2K6, PIK3CA group (PIK3CA, PIK3CD, PIK3CB, PIK3R1, PIK3R2, PIK3R3) and PLCE1.
  RAP1A group inhibits 130030437 [ID1] and RALGDS.
  RALGDS activates RALA/RALB/130036901 [RALA] and RAC1 group (RAC1, RAC2, RAC3, 130029695 [RAC1]).
  130030437 [ID1] inhibits THBS1.
  ARAP3 activates RHOA.
  RHOA activates ACTG1/ACTB/130037343 [ACTB_G1].
  APBB1IP activates TLN1/TLN2, PFN3 group (PFN3, PFN1, PFN2, PFN4) and VASP/ENAH.
  TLN1/TLN2 activates ITGA2B/ITGB3.
  VASP/ENAH activates ACTG1/ACTB/130037343 [ACTB_G1].
  PFN3 group activates ACTG1/ACTB/130037343 [ACTB_G1].
  The complex of SRC + FARP2 activates CDC42/130031678 [CDC42].
  CDC42/130031678 [CDC42] activates ACTG1/ACTB/130037343 [ACTB_G1] and the complex of PRKCI/130036496 [PRKCZ] + PARD6B/PARD6G/PARD6A + PARD3.
  RASSF5 activates ITGAL group (ITGAL, ITGB2, ITGB1, 130045011 [ITGAM]).
  RGS14 activates ITGAL group.
  KRIT1 activates CTNNB1.
  CTNNB1 activates CDH1.
  AFDN activates CTNND1.
  AFDN inhibits SIPA1.
  SIPA1 activates RAP1A group.
  CTNND1 activates CDH1.
  The complex of VAV1/VAV2/VAV3 + TIAM1 activates RAC1 group.
  RAC1 group activates the complex of PRKCI/130036496 [PRKCZ] + PARD6B/PARD6G/PARD6A + PARD3.
  PIK3CA group activates AKT3/AKT1/AKT2.
  MAP2K3/MAP2K6 activates MAPK12 group (MAPK12, MAPK11, MAPK14, MAPK13).
  BRAF activates MAP2K1/MAP2K2.
  MAP2K1/MAP2K2 activates MAPK1/MAPK3 by phosphorylation.
  PRKD3/PRKD1/PRKD2 activates ITGAL group.
  F2R group (F2R, F2RL3, P2RY1, LPAR1, LPAR2, LPAR3, LPAR4, LPAR5, ADORA2A, ADORA2B) activates 130017394 [GNAS]/130017428 [GNAS] and 130027969 [GNAQ].
  130027969 [GNAQ] activates PLCB1 group (PLCB1, PLCB4, PLCB3, PLCB2).
  PLCB1 group activates Diacylglycerol and Calcium cation.
  Calcium cation activates RASGRP2.
  RASGRP2 activates RAP1A group.
  Diacylglycerol activates RASGRP3.
  RASGRP3 activates RAP1A group.
  130017394 [GNAS]/130017428 [GNAS] activates ADCY2 group.
  SIPA1L1 activates RAP1A group.
  SIPA1L2 activates RAP1A group.
  EGF group (EGF, FGF1, FGF2, FGF6, FGF5, FGF10, FGF22, FGF20, FGF17, FGF8, FGF16, FGF3, FGF4, FGF9, FGF18, FGF7, FGF19, FGF21, FGF23, NGF, INS, IGF1, PDGFA, PDGFB, PDGFD, PDGFC, CSF1, KITLG, VEGFA, VEGFB, PGF, VEGFC, VEGFD, HGF, ANGPT1, ANGPT2, ANGPT4, EFNA2, EFNA3, EFNA1, EFNA4, EFNA5, 130030309 [ANGPT4]) activates EGFR group (EGFR, FGFR1, FGFR2, FGFR3, FGFR4, NGFR, INSR, IGF1R, PDGFRA, PDGFRB, CSF1R, KIT, FLT1, FLT4, KDR, MET, TEK, EPHA2, 130038162 [EPHA2]).
  EGFR group activates PLCB1 group and CRKL/CRK.
  CRKL/CRK activates RAPGEF1.
  RAPGEF1 activates RAP1A group.
  CDH1 activates RAPGEF1.
  BCAR1 activates CRKL/CRK.
  CTNNB1 activates MAGI1/MAGI2.
  MAGI1/MAGI2 activates RAPGEF2/RAPGEF6.
  RAPGEF2/RAPGEF6 activates RAP1A group.
  LAT activates the complex of LCP2 + SKAP1.
  PLCG1 activates Diacylglycerol and Calcium cation.
  Diacylglycerol activates PRKCA/PRKCB/PRKCG.
  PRKCA/PRKCB/PRKCG activates PRKD3/PRKD1/PRKD2.
  PRKD3/PRKD1/PRKD2 activates RAP1A group.
  The complex of LCP2 + SKAP1 activates RAP1A group.
  GTP binds RAP1A group.
  HRAS group (HRAS, KRAS, NRAS, RRAS) activates BRAF, RAF1 and PLCE1.
  HRAS group binds GTP.
  RAF1 activates MAP2K1/MAP2K2.

## Genes
  PIK3CA (130020125): (RefSeq) phosphatidylinositol 4,5-bisphosphate 3-kinase catalytic subunit alpha isoform [K00922; EC 2.7.1.153]
  PIK3CD (130020360): (RefSeq) phosphatidylinositol 4,5-bisphosphate 3-kinase catalytic subunit delta isoform isoform X1 [K00922; EC 2.7.1.153]
  PIK3CB (130030750): (RefSeq) phosphatidylinositol 4,5-bisphosphate 3-kinase catalytic subunit beta isoform [K00922; EC 2.7.1.153]
  PLCG1 (130030466): (RefSeq) 1-phosphatidylinositol 4,5-bisphosphate phosphodiesterase gamma-1 isoform X1 [K01116; EC 3.1.4.11]
  CTNNB1 (130037347): catenin beta 1 [K02105]
  130020648: calmodulin-alpha-like [K02183]
  130024040: calmodulin-like protein 3 [K02183]
  130024076: calmodulin-like [K02183]
  CALM2 (130026327): calmodulin-2 [K02183]
  CALML4 (130035875): calmodulin-like protein 4 [K02183]
  CALM1 (130042005): calmodulin-1 [K02183]
  CALM3 (130044366): calmodulin-3 [K02183]
  NGF (130046231): nerve growth factor, beta [K02582]
  NGFR (130035408): tumor necrosis factor receptor superfamily member 16 [K02583]
  PIK3R1 (130021713): (RefSeq) phosphatidylinositol 3-kinase regulatory subunit alpha isoform X1 [K02649]
  PIK3R2 (130028969): (RefSeq) phosphatidylinositol 3-kinase regulatory subunit beta [K02649]
  PIK3R3 (130039072): (RefSeq) phosphatidylinositol 3-kinase regulatory subunit gamma [K02649]
  PRKCA (130035553): (RefSeq) protein kinase C alpha type [K02677; EC 2.7.11.13]
  HRAS (130039909): GTPase HRas isoform X1 [K02833]
  F2R (130021740): coagulation factor II (thrombin) receptor [K03914]
  DRD2 (130016873): D(2) dopamine receptor isoform X1 [K04145]
  F2RL3 (130028822): coagulation factor II (thrombin) receptor-like 3 [K04236]
  PARD3 (130039234): partitioning defective protein 3 [K04237]
  ADORA2A (130029772): adenosine receptor A2a [K04266]
  ADORA2B (130043441): adenosine receptor A2b [K04267]
  P2RY1 (130023547): P2Y purinoceptor 1 [K04270]
  LPAR4 (130032658): lysophosphatidic acid receptor 4 [K04275]
  CNR1 (130033422): cannabinoid receptor 1 [K04277]
  LPAR1 (130026375): lysophosphatidic acid receptor 1 [K04289]
  LPAR2 (130028720): lysophosphatidic acid receptor 2 [K04291]
  LPAR3 (130031999): lysophosphatidic acid receptor 3 [K04294]
  RAP1A (130015799): (RefSeq) ras-related protein Rap-1A [K04353]
  EGF (130025976): epidermal growth factor [K04357]
  FGF6 (130017898): fibroblast growth factor [K04358]
  FGF5 (130020733): fibroblast growth factor [K04358]
  FGF10 (130021398): fibroblast growth factor [K04358]
  FGF22 (130022135): fibroblast growth factor [K04358]
  FGF20 (130023761): fibroblast growth factor [K04358]
  FGF17 (130028380): fibroblast growth factor [K04358]
  FGF8 (130029852): fibroblast growth factor [K04358]
  FGF16 (130032663): fibroblast growth factor [K04358]
  FGF3 (130039714): fibroblast growth factor [K04358]
  FGF4 (130040001): fibroblast growth factor [K04358]
  FGF9 (130040795): fibroblast growth factor [K04358]
  FGF18 (130041086): fibroblast growth factor [K04358]
  FGF7 (130043090): fibroblast growth factor [K04358]
  PDGFA (130036457): platelet-derived growth factor subunit A [K04359]
  EGFR (130045209): (RefSeq) epidermal growth factor receptor isoform X1 [K04361; EC 2.7.10.1]
  FGFR1 (130026085): (RefSeq) fibroblast growth factor receptor 1 isoform X1 [K04362; EC 2.7.10.1]
  PDGFRA (130020701): (RefSeq) platelet-derived growth factor receptor alpha [K04363; EC 2.7.10.1]
  BRAF (130032457): serine/threonine-protein kinase B-raf isoform X1 [K04365; EC 2.7.11.1]
  RAF1 (130037521): RAF proto-oncogene serine/threonine-protein kinase isoform X1 [K04366; EC 2.7.11.1]
  MAP2K1 (130035238): dual specificity mitogen-activated protein kinase kinase 1 isoform X1 [K04368; EC 2.7.12.2]
  MAP2K2 (130028914): (RefSeq) dual specificity mitogen-activated protein kinase kinase 2 [K04369; EC 2.7.12.2]
  MAPK1 (130029757): mitogen-activated protein kinase 1 [K04371; EC 2.7.11.24]
  MAPK3 (130045948): mitogen-activated protein kinase 3 isoform X1 [K04371; EC 2.7.11.24]
  130029695: ras-related C3 botulinum toxin substrate 1-like [K04392]
  RAC1 (130036647): (RefSeq) ras-related C3 botulinum toxin substrate 1 [K04392]
  130031678: cell division control protein 42 homolog [K04393]
  CDC42 (130031683): (RefSeq) cell division control protein 42 homolog isoform X1 [K04393]
  MAP2K3 (130043804): (RefSeq) dual specificity mitogen-activated protein kinase kinase 3 [K04432; EC 2.7.12.2]
  MAP2K6 (130035909): (RefSeq) dual specificity mitogen-activated protein kinase kinase 6 [K04433; EC 2.7.12.2]
  CRKL (130029614): C-crk adapter molecule crk [K04438]
  CRK (130035432): C-crk adapter molecule crk [K04438]
  MAPK12 (130016368): (RefSeq) mitogen-activated protein kinase 12 [K04441; EC 2.7.11.24]
  MAPK11 (130016369): (RefSeq) mitogen-activated protein kinase 11 isoform X1 [K04441; EC 2.7.11.24]
  MAPK14 (130040333): (RefSeq) mitogen-activated protein kinase 14 isoform X1 [K04441; EC 2.7.11.24]
  MAPK13 (130040334): (RefSeq) mitogen-activated protein kinase 13 isoform X1 [K04441; EC 2.7.11.24]
  AKT3 (130016552): (RefSeq) RAC-gamma serine\/threonine-protein kinase isoform X1 [K04456; EC 2.7.11.1]
  AKT1 (130023234): (RefSeq) RAC-alpha serine\/threonine-protein kinase [K04456; EC 2.7.11.1]
  AKT2 (130043398): (RefSeq) RAC-beta serine\/threonine-protein kinase [K04456; EC 2.7.11.1]
  RHOA (130037246): (RefSeq) transforming protein RhoA [K04513]
  INS (130039917): insulin [K04526]
  INSR (130022035): (RefSeq) LOW QUALITY PROTEIN: insulin receptor [K04527; EC 2.7.10.1]
  GNAO1 (130043923): guanine nucleotide-binding protein G(o) subunit alpha isoform X1 [K04534]
  GNAI1 (130027449): guanine nucleotide-binding protein G(i) subunit alpha-1 [K04630]
  GNAI2 (130037632): guanine nucleotide-binding protein G(i) subunit alpha-2 [K04630]
  GNAI3 (130046184): guanine nucleotide-binding protein G(i) subunit alpha-3 [K04630]
  130017394: guanine nucleotide-binding protein G(s) subunit alpha isoform X1 [K04632]
  130017428: neuroendocrine secretory protein 55-like [K04632]
  130027969: guanine nucleotide-binding protein G(q) subunit alpha [K04634]
  130030437: DNA-binding protein inhibitor ID-1 [K04680]
  IGF1R (130033143): (RefSeq) insulin-like growth factor 1 receptor [K05087; EC 2.7.10.1]
  PDGFRB (130032943): (RefSeq) platelet-derived growth factor receptor beta [K05089; EC 2.7.10.1]
  CSF1R (130032944): (RefSeq) macrophage colony-stimulating factor 1 receptor [K05090; EC 2.7.10.1]
  KIT (130020631): (RefSeq) mast\/stem cell growth factor receptor Kit isoform X1 [K05091; EC 2.7.10.1]
  FGFR2 (130029520): (RefSeq) fibroblast growth factor receptor 2 isoform X1 [K05093; EC 2.7.10.1]
  FGFR3 (130030774): (RefSeq) fibroblast growth factor receptor 3 [K05094; EC 2.7.10.1]
  FGFR4 (130022378): (RefSeq) fibroblast growth factor receptor 4 [K05095; EC 2.7.10.1]
  FLT1 (130017860): (RefSeq) LOW QUALITY PROTEIN: vascular endothelial growth factor receptor 1 [K05096; EC 2.7.10.1]
  FLT4 (130024788): (RefSeq) vascular endothelial growth factor receptor 3 [K05097; EC 2.7.10.1]
  KDR (130020670): (RefSeq) vascular endothelial growth factor receptor 2 isoform X1 [K05098; EC 2.7.10.1]
  MET (130027492): (RefSeq) hepatocyte growth factor receptor [K05099; EC 2.7.10.1]
  EPHA2 (130031560): (RefSeq) ephrin type-A receptor 2 [K05103; EC 2.7.10.1]
  130038162: ephrin type-A receptor 2-like [K05103; EC 2.7.10.1]
  TEK (130026332): (RefSeq) angiopoietin-1 receptor isoform X1 [K05121; EC 2.7.10.1]
  GRIN1 (130040871): glutamate receptor ionotropic, NMDA 1 isoform X1 [K05208]
  GRIN2A (130016670): glutamate receptor ionotropic, NMDA 2A [K05209]
  GRIN2B (130024986): glutamate receptor ionotropic, NMDA 2B isoform X1 [K05210]
  VEGFA (130034401): vascular endothelial growth factor A [K05448]
  VEGFC (130023621): vascular endothelial growth factor C/D [K05449]
  VEGFD (130039353): vascular endothelial growth factor C/D [K05449]
  PDGFD (130024334): platelet derived growth factor C/D [K05450]
  PDGFC (130028265): platelet derived growth factor C/D [K05450]
  CSF1 (130031629): macrophage colony-stimulating factor 1 [K05453]
  IGF1 (130026854): insulin-like growth factor 1 [K05459]
  HGF (130027741): hepatocyte growth factor [K05460]
  KITLG (130025237): KIT ligand [K05461]
  EFNA2 (130022075): ephrin-A [K05462]
  EFNA3 (130032130): ephrin-A [K05462]
  EFNA1 (130032131): ephrin-A [K05462]
  EFNA4 (130032132): ephrin-A [K05462]
  EFNA5 (130046221): ephrin-A [K05462]
  ANGPT1 (130019248): angiopoietin 1 [K05465]
  ANGPT2 (130023493): angiopoietin 2 [K05466]
  ANGPT4 (130017149): angiopoietin 4 [K05467]
  130030309: angiopoietin 4 [K05467]
  MAGI2 (130027322): atrophin-1 interacting protein 1 [K05629]
  MAGI1 (130037880): atrophin-1 interacting protein 3 (BAI1-associated protein 1) [K05631]
  CDH1 (130043718): cadherin 1, type 1, E-cadherin [K05689]
  CTNND1 (130039345): catenin (cadherin-associated protein), delta 1 [K05690]
  ACTG1 (130024947): actin beta/gamma 1 [K05692]
  ACTB (130036662): actin beta/gamma 1 [K05692]
  130037343: actin beta/gamma 1 [K05692]
  AFDN (130033270): afadin [K05702]
  SRC (130030056): (RefSeq) proto-oncogene tyrosine-protein kinase Src isoform X1 [K05704; EC 2.7.10.2]
  ITGAL (130044991): integrin alpha L [K05718]
  ITGB1 (130040360): (RefSeq) integrin beta-1 isoform X1 [K05719]
  BCAR1 (130044103): breast cancer anti-estrogen resistance 1 [K05726]
  VAV1 (130018864): guanine nucleotide exchange factor VAV [K05730]
  VAV2 (130040730): guanine nucleotide exchange factor VAV [K05730]
  VAV3 (130046117): guanine nucleotide exchange factor VAV [K05730]
  TIAM1 (130018534): T-lymphoma invasion and metastasis-inducing protein 1 [K05731]
  ENAH (130045573): enabled [K05746]
  PFN3 (130022461): (RefSeq) profilin-3 [K05759]
  PFN1 (130024332): (RefSeq) profilin-1 [K05759]
  PFN2 (130030515): (RefSeq) profilin-2 isoform X1 [K05759]
  PFN4 (130036853): (RefSeq) profilin-4 [K05759]
  PLCB1 (130030026): (RefSeq) 1-phosphatidylinositol 4,5-bisphosphate phosphodiesterase beta-1 isoform X1 [K05858; EC 3.1.4.11]
  PLCB4 (130030099): (RefSeq) 1-phosphatidylinositol 4,5-bisphosphate phosphodiesterase beta-4 isoform X1 [K05858; EC 3.1.4.11]
  PLCB3 (130039789): (RefSeq) 1-phosphatidylinositol 4,5-bisphosphate phosphodiesterase beta-3 [K05858; EC 3.1.4.11]
  PLCB2 (130041441): (RefSeq) 1-phosphatidylinositol 4,5-bisphosphate phosphodiesterase beta-2 [K05858; EC 3.1.4.11]
  PLCE1 (130038632): (RefSeq) 1-phosphatidylinositol 4,5-bisphosphate phosphodiesterase epsilon-1 isoform X1 [K05860; EC 3.1.4.11]
  PRKCI (130020061): (RefSeq) protein kinase C iota type [K06069; EC 2.7.11.13]
  PRKD3 (130031468): (RefSeq) serine\/threonine-protein kinase D3 [K06070; EC 2.7.11.13]
  PRKD1 (130041856): (RefSeq) serine\/threonine-protein kinase D1 isoform X1 [K06070; EC 2.7.11.13]
  PRKD2 (130044357): (RefSeq) serine\/threonine-protein kinase D2 [K06070; EC 2.7.11.13]
  FARP2 (130017605): FERM, RhoGEF and pleckstrin domain protein 2 [K06082]
  PARD6B (130016277): partitioning defective protein 6 [K06093]
  PARD6G (130039610): partitioning defective protein 6 [K06093]
  PARD6A (130044098): partitioning defective protein 6 [K06093]
  TLN1 (130026319): talin [K06271]
  TLN2 (130029141): talin [K06271]
  VASP (130043565): vasodilator-stimulated phosphoprotein [K06274]
  RAPGEF1 (130018018): Rap guanine nucleotide exchange factor 1 [K06277]
  130045011: integrin alpha-M-like [K06461]
  ITGB2 (130028632): (RefSeq) integrin beta-2 [K06464]
  ITGA2B (130035756): integrin alpha 2B [K06476]
  ITGB3 (130035579): (RefSeq) integrin beta-3 [K06493]
  LCP2 (130041077): lymphocyte cytosolic protein 2 [K07361]
  LAT (130045912): linker for activation of T cells family member 1 [K07362]
  KRAS (130042439): GTPase KRas isoform X1 [K07827]
  NRAS (130015763): GTPase NRas [K07828]
  RRAS (130044030): (RefSeq) ras-related protein R-Ras [K07829]
  MRAS (130030753): (RefSeq) ras-related protein M-Ras [K07831]
  RALA (130022649): (RefSeq) ras-related protein Ral-A [K07834]
  130036901: ras-related protein Ral-A-like [K07834]
  RALB (130018283): (RefSeq) ras-related protein Ral-B [K07835]
  130035337: ras-related protein Rap-1b-like [K07836]
  RAP1B (130038956): (RefSeq) ras-related protein Rap-1b [K07836]
  130040052: ras-related protein Rap-1b-like [K07836]
  130040161: LOW QUALITY PROTEIN: ras-related protein Rap-1b-like [K07836]
  RAC2 (130044849): (RefSeq) ras-related C3 botulinum toxin substrate 2 [K07860]
  RAC3 (130024916): (RefSeq) ras-related C3 botulinum toxin substrate 3 isoform X1 [K07861]
  SIPA1 (130040012): signal-induced proliferation-associated gene 1 [K08013]
  RAPGEF3 (130027086): Rap guanine nucleotide exchange factor 3 [K08014]
  RASSF5 (130028224): Ras association domain-containing protein 5 [K08015]
  RAPGEF2 (130028076): Rap guanine nucleotide exchange factor 2 [K08018]
  RAPGEF5 (130027789): Rap guanine nucleotide exchange factor 5 [K08019]
  RAPGEF6 (130032714): Rap guanine nucleotide exchange factor 6 [K08020]
  130017598: adenylate cyclase type 1 [K08041; EC 4.6.1.1]
  ADCY2 (130018356): (RefSeq) adenylate cyclase type 2 [K08042; EC 4.6.1.1]
  ADCY3 (130031339): (RefSeq) adenylate cyclase type 3 [K08043; EC 4.6.1.1]
  ADCY4 (130041522): (RefSeq) adenylate cyclase type 4 [K08044; EC 4.6.1.1]
  ADCY5 (130034999): adenylate cyclase type 5 [K08045; EC 4.6.1.1]
  ADCY6 (130029208): (RefSeq) adenylate cyclase type 6 isoform X1 [K08046; EC 4.6.1.1]
  ADCY7 (130043807): (RefSeq) adenylate cyclase type 7 isoform X1 [K08047; EC 4.6.1.1]
  ADCY8 (130037605): (RefSeq) adenylate cyclase type 8 isoform X1 [K08048; EC 4.6.1.1]
  ADCY9 (130042783): (RefSeq) adenylate cyclase type 9 [K08049; EC 4.6.1.1]
  LPAR5 (130016195): lysophosphatidic acid receptor 5 [K08390]
  RALGDS (130040809): ral guanine nucleotide dissociation stimulator [K08732]
  RASGRP2 (130039884): RAS guanyl-releasing protein 2 [K12361]
  RASGRP3 (130033458): RAS guanyl-releasing protein 3 [K12362]
  ARAP3 (130032773): (RefSeq) arf-GAP with Rho-GAP domain, ANK repeat and PH domain-containing protein 3 [K12490]
  THBS1 (130041584): (RefSeq) thrombospondin-1 [K16857]
  VEGFB (130039809): vascular endothelial growth factor B [K16858]
  PGF (130041392): placenta growth factor [K16859]
  PDGFB (130044770): platelet-derived growth factor subunit B [K17386]
  DOCK4 (130027334): (RefSeq) dedicator of cytokinesis protein 4 isoform X1 [K17697]
  SKAP1 (130035140): src kinase associated phosphoprotein 1 [K17699]
  RAP1GAP (130031575): RAP1 GTPase activating protein 1 [K17700]
  SIPA1L1 (130042047): signal-induced proliferation-associated 1 like protein 1 [K17701]
  SIPA1L2 (130022795): signal-induced proliferation-associated 1 like protein 2 [K17702]
  SIPA1L3 (130044179): signal-induced proliferation-associated 1 like protein 3 [K17703]
  APBB1IP (130016457): amyloid beta A4 precursor protein-binding family B member 1-interacting protein [K17704]
  KRIT1 (130027779): Krev interaction trapped protein 1 [K17705]
  RGS14 (130022295): regulator of G-protein signaling 14 [K17706]
  FGF1 (130033129): fibroblast growth factor 1 [K18496]
  FGF2 (130042343): fibroblast growth factor 2 [K18497]
  130036496: protein kinase C zeta type-like [K18952; EC 2.7.11.13]
  PRKCB (130045897): (RefSeq) protein kinase C beta type isoform X1 [K19662; EC 2.7.11.13]
  PRKCG (130043464): (RefSeq) protein kinase C gamma type [K19663; EC 2.7.11.13]
  FGF23 (130018331): fibroblast growth factor 23 [K22428]
  FGF21 (130044398): fibroblast growth factor 21 [K22429]
  FGF19 (130039713): fibroblast growth factor 19 [K22603]
